A KEGG organism pathway
Organism: Bos mutus (wild yak) (Eukaryotes > Animals > Mammals > Artiodactyla)
Projected from a reference pathway through KEGG orthologs, so not all of it need apply to this organism.

[Genes]
* CDK7 (102287767): cyclin-dependent kinase 7 isoform X1 [K02202; EC 2.7.11.22, 2.7.11.23]
* 102270403: TATA-box-binding protein [K03120]
* TBPL1 (102271474): TATA-box binding protein like 1 [K03120]
* TBPL2 (102272125): TATA-box binding protein like 2 [K03120]
* TBP (102283352): TATA-box binding protein [K03120]
* GTF2I (102266081): general transcription factor IIi [K03121]
* GTF2A1 (102272742): general transcription factor IIA subunit 1 [K03122]
* GTF2A1L (102284183): general transcription factor IIA subunit 1 like [K03122]
* GTF2A2 (102287741): general transcription factor IIA subunit 2 [K03123]
* GTF2B (102268300): general transcription factor IIB [K03124]
* TAF1 (102271546): TATA-box binding protein associated factor 1 [K03125; EC 2.3.1.48, 2.7.11.1]
* TAF12 (102284901): TATA-box binding protein associated factor 12 [K03126]
* TAF13 (102265785): TATA-box binding protein associated factor 13 [K03127]
* TAF2 (102281110): TATA-box binding protein associated factor 2 [K03128]
* TAF4B (102267539): TATA-box binding protein associated factor 4b [K03129]
* TAF4 (102276990): TATA-box binding protein associated factor 4 [K03129]
* TAF5L (102280806): TATA-box binding protein associated factor 5 like [K03130]
* TAF5 (102287093): TATA-box binding protein associated factor 5 [K03130]
* TAF6L (102272892): TATA-box binding protein associated factor 6 like [K03131]
* TAF6 (102286941): TATA-box binding protein associated factor 6 [K03131]
* TAF7 (102267425): TATA-box binding protein associated factor 7 [K03132]
* TAF7L (102284163): TATA-box binding protein associated factor 7 like [K03132]
* TAF9B (102276415): TATA-box binding protein associated factor 9b [K03133]
* TAF10 (102286906): TATA-box binding protein associated factor 10 [K03134]
* TAF11 (102274133): TATA-box binding protein associated factor 11 [K03135]
* GTF2E1 (102273987): general transcription factor IIE subunit 1 [K03136]
* GTF2E2 (102275480): general transcription factor IIE subunit 2 [K03137]
* GTF2F1 (102278732): general transcription factor IIF subunit 1 [K03138]
* GTF2F2 (102287717): general transcription factor IIF subunit 2 [K03139; EC 5.6.2.-]
* GTF2H1 (102276002): general transcription factor IIH subunit 1 [K03141]
* GTF2H2 (102285488): general transcription factor IIH subunit 2 [K03142]
* GTF2H3 (102286132): general transcription factor IIH subunit 3 [K03143]
* GTF2H4 (102280062): general transcription factor IIH subunit 4 [K03144]
* CCNH (102288323): cyclin-H isoform X9 [K06634]
* MNAT1 (102286347): MNAT1, CDK activating kinase assembly factor [K10842]
* ERCC3 (102275796): ERCC excision repair 3, TFIIH core complex helicase subunit [K10843; EC 5.6.2.4]
* ERCC2 (102288392): ERCC excision repair 2, TFIIH core complex helicase subunit [K10844; EC 5.6.2.3]
* GTF2H5 (102274207): general transcription factor IIH subunit 5 [K10845]
* 102268996: transcription initiation factor TFIID subunit 9-like [K14535]
* TAF9 (106700492): TATA-box binding protein associated factor 9 [K14535]
* TAF8 (102267606): TATA-box binding protein associated factor 8 [K14649]
* TAF3 (102271901): TATA-box binding protein associated factor 3 [K14650]
* TAF15 (102265249): TATA-box binding protein associated factor 15 [K14651]

This pathway is Basal transcription factors - Bos mutus (wild yak).
KEGG pathway bom03022
Class: Genetic Information Processing > Transcription
